A KEGG organism pathway
Organism: Thunnus thynnus (Atlantic bluefin tuna) (Eukaryotes > Animals > Fishes > other Teleostei)
Genes are placed on KEGG's reference pathway by orthology. The organism may not use every step.

Genes
* pikfyve (137193026): (RefSeq) 1-phosphatidylinositol 3-phosphate 5-kinase isoform X1 [K00921; EC 2.7.1.150]
* lipf (137172725): lysosomal acid lipase/cholesteryl ester hydrolase [K01052; EC 3.1.1.13]
* 137190994: palmitoyl-protein thioesterase [K01074; EC 3.1.2.22]
* ppt1 (137198633): palmitoyl-protein thioesterase [K01074; EC 3.1.2.22]
* ppt2b (137198702): palmitoyl-protein thioesterase [K01074; EC 3.1.2.22]
* 137190783: N-acetylglucosamine-1-phosphodiester alpha-N-acetylglucosaminidase [K01125; EC 3.1.4.45]
* galns (137181305): N-acetylgalactosamine-6-sulfatase [K01132; EC 3.1.6.4]
* arsa (137182923): arylsulfatase A [K01134; EC 3.1.6.8]
* arsb (137170876): arylsulfatase B [K01135; EC 3.1.6.12]
* ids (137189000): iduronate 2-sulfatase [K01136; EC 3.1.6.13]
* gnsb (137170625): N-acetylglucosamine-6-sulfatase [K01137; EC 3.1.6.14]
* gnsa (137176242): N-acetylglucosamine-6-sulfatase [K01137; EC 3.1.6.14]
* dnase2b (137187718): deoxyribonuclease II [K01158; EC 3.1.22.1]
* dnase2 (137190947): deoxyribonuclease II [K01158; EC 3.1.22.1]
* gla (137189710): alpha-galactosidase [K01189; EC 3.2.1.22]
* manba (137199858): beta-mannosidase [K01192; EC 3.2.1.25]
* gusb (137195278): beta-glucuronidase [K01195; EC 3.2.1.31]
* hyal2a (137181377): hyaluronoglucosaminidase [K01197; EC 3.2.1.35]
* hyal1 (137181378): hyaluronoglucosaminidase [K01197; EC 3.2.1.35]
* hyal2b (137181490): hyaluronoglucosaminidase [K01197; EC 3.2.1.35]
* 137182257: hyaluronoglucosaminidase [K01197; EC 3.2.1.35]
* 137183667: hyaluronoglucosaminidase [K01197; EC 3.2.1.35]
* 137183668: hyaluronoglucosaminidase [K01197; EC 3.2.1.35]
* hyal6 (137183669): hyaluronoglucosaminidase [K01197; EC 3.2.1.35]
* hyal4 (137183671): hyaluronoglucosaminidase [K01197; EC 3.2.1.35]
* si:dkey-72l14.3 (137184201): hyaluronoglucosaminidase [K01197; EC 3.2.1.35]
* gba1 (137191378): glucosylceramidase [K01201; EC 3.2.1.45]
* galcb (137199773): galactosylceramidase [K01202; EC 3.2.1.46]
* naga (137168972): alpha-N-acetylgalactosaminidase [K01204; EC 3.2.1.49]
* 137191993: alpha-N-acetylgalactosaminidase [K01204; EC 3.2.1.49]
* naglu (137171961): alpha-N-acetylglucosaminidase [K01205; EC 3.2.1.50]
* fuca2 (137200474): plasma alpha-L-fucosidase isoform X1 [K01206; EC 3.2.1.51]
* idua (137192929): L-iduronidase [K01217; EC 3.2.1.76]
* ctsc (137185976): cathepsin C [K01275; EC 3.4.14.1]
* tpp1 (137200350): tripeptidyl-peptidase I [K01279; EC 3.4.14.9]
* ctsba (137184529): cathepsin B [K01363; EC 3.4.22.1]
* ctsla (137168788): cathepsin L [K01365; EC 3.4.22.15]
* cts12 (137188462): cathepsin L [K01365; EC 3.4.22.15]
* 137194243: cathepsin L [K01365; EC 3.4.22.15]
* ctsh (137183025): cathepsin H [K01366; EC 3.4.22.16]
* 137184847: cathepsin H [K01366; EC 3.4.22.16]
* ctss2.1 (137190839): cathepsin S [K01368; EC 3.4.22.27]
* 137198831: cathepsin S [K01368; EC 3.4.22.27]
* lgmn (137200014): legumain [K01369; EC 3.4.22.34]
* ctsk (137190838): cathepsin K [K01371; EC 3.4.22.38]
* 137188866: cathepsin F [K01373; EC 3.4.22.41]
* napsa (137168642): cathepsin D [K01379; EC 3.4.23.5]
* ctsd (137195089): cathepsin D [K01379; EC 3.4.23.5]
* nots (137175867): cathepsin E [K01382; EC 3.4.23.34]
* aga (137189819): N4-(beta-N-acetylglucosaminyl)-L-asparaginase [K01444; EC 3.5.1.26]
* sgsh (137177387): N-sulfoglucosamine sulfohydrolase [K01565; EC 3.10.1.1]
* atp6v1h (137194388): V-type H+-transporting ATPase subunit H [K02144]
* atp6v1ab (137173010): V-type H+-transporting ATPase subunit A [K02145; EC 7.1.2.2]
* 137195528: V-type H+-transporting ATPase subunit A [K02145; EC 7.1.2.2]
* 137193911: V-type H+-transporting ATPase subunit d [K02146]
* atp6v0d1 (137198533): V-type H+-transporting ATPase subunit d [K02146]
* atp6v1b2b (137171022): V-type H+-transporting ATPase subunit B [K02147]
* atp6v1b2a (137196599): V-type H+-transporting ATPase subunit B [K02147]
* atp6v1c1a (137191909): V-type H+-transporting ATPase subunit C [K02148]
* atp6v1c1b (137199016): V-type H+-transporting ATPase subunit C [K02148]
* atp6v1c2 (137199416): V-type H+-transporting ATPase subunit C [K02148]
* atp6v1d (137169658): V-type H+-transporting ATPase subunit D [K02149]
* atp6v1e1b (137175655): V-type H+-transporting ATPase subunit E [K02150]
* atp6v1e1a (137182724): V-type H+-transporting ATPase subunit E [K02150]
* atp6v1f (137175704): V-type H+-transporting ATPase subunit F [K02151]
* atp6v1g1 (137170323): V-type H+-transporting ATPase subunit G [K02152]
* atp6v0e2 (137180178): V-type H+-transporting ATPase subunit e [K02153]
* atp6v0e1 (137189141): V-type H+-transporting ATPase subunit e [K02153]
* atp6v0a2a (137171030): V-type H+-transporting ATPase subunit a [K02154]
* 137172142: V-type H+-transporting ATPase subunit a [K02154]
* tcirg1b (137189364): V-type H+-transporting ATPase subunit a [K02154]
* atp6v0a2b (137196974): V-type H+-transporting ATPase subunit a [K02154]
* atp6v0a1a (137200982): V-type H+-transporting ATPase subunit a [K02154]
* atp6v0cb (137172355): V-type H+-transporting ATPase 16kDa proteolipid subunit [K02155]
* atp6v0ca (137201440): V-type H+-transporting ATPase 16kDa proteolipid subunit [K02155]
* atp6v0b (137194363): V-type H+-transporting ATPase 21kDa proteolipid subunit [K03661]
* atp6ap1b (137185023): V-type H+-transporting ATPase S1 subunit [K03662]
* atp6ap1a (137185227): V-type H+-transporting ATPase S1 subunit [K03662]
* lamtor3 (137199592): ragulator complex protein LAMTOR3 [K04370]
* clta (137176166): (RefSeq) clathrin light chain A isoform X1 [K04644]
* cltb (137189180): (RefSeq) clathrin light chain B isoform X1 [K04645]
* 137185857: clathrin heavy chain 1-like isoform X1 [K04646]
* cltca (137195245): (RefSeq) clathrin, heavy chain a (Hc) isoform X1 [K04646]
* cltcl1 (137199948): (RefSeq) clathrin heavy chain 1 isoform X1 [K04646]
* mcoln1a (137175012): mucolipin 1 [K04992]
* mcoln1b (137201073): mucolipin 1 [K04992]
* mcoln2 (137187729): mucolipin 2 [K04993]
* clcn7 (137200977): (RefSeq) H(+)\/Cl(-) exchange transporter 7 isoform X1 [K05016]
* tlr3 (137179953): toll-like receptor 3 [K05401]
* tlr7 (137192761): toll-like receptor 7 [K05404]
* abca5 (137172347): ATP-binding cassette, subfamily A (ABC1), member 5 [K05648]
* abcb9 (137191627): (RefSeq) ATP-binding cassette sub-family B member 9 [K05656]
* pla2g15 (137182559): lysophospholipase III [K06129; EC 3.1.1.5]
* 137171874: CD63 antigen [K06497]
* cd63 (137184925): CD63 antigen [K06497]
* lamp1a (137180908): (RefSeq) lysosome-associated membrane glycoprotein 1a [K06528]
* lamp2 (137189676): (RefSeq) lysosome-associated membrane glycoprotein 2 isoform X1 [K06528]
* lamp1b (137192861): (RefSeq) lysosome-associated membrane glycoprotein 1b [K06528]
* igf2r (137169797): insulin-like growth factor 2 receptor [K06564]
* mtor (137184129): (RefSeq) serine\/threonine-protein kinase mTOR isoform X1 [K07203; EC 2.7.11.1]
* rptor (137179534): (RefSeq) regulatory-associated protein of mTOR isoform X1 [K07204]
* 137181618: ras-related protein rab7-like [K07897; EC 3.6.5.2]
* 137181951: ras-related protein rab7 [K07897; EC 3.6.5.2]
* arl8ba (137181401): (RefSeq) ADP-ribosylation factor-like protein 8B-A [K07955]
* arl8bb (137182026): (RefSeq) ADP-ribosylation factor-like 8Bb [K07955]
* 137185185: ADP-ribosylation factor-like protein 8A [K07955]
* slc2a6 (137168219): MFS transporter, SP family, solute carrier family 2 (facilitated glucose transporter), member 6 [K08144]
* gnptab (137176069): UDP-N-acetylglucosamine-lysosomal-enzyme [K08239; EC 2.7.8.17]
* mlst8 (137171664): (RefSeq) target of rapamycin complex subunit lst8 [K08266]
* bloc1s4 (137198805): (RefSeq) biogenesis of lysosome-related organelles complex 1 subunit 4 [K08366]
* stx17 (137191481): (RefSeq) syntaxin-17 [K08491]
* snap29 (137200018): (RefSeq) synaptosomal-associated protein 29 [K08509]
* si:ch73-234b20.5 (137170375): (RefSeq) vesicle-associated membrane protein 8 isoform X1 [K08512]
* vamp8 (137191688): (RefSeq) vesicle-associated membrane protein 8 [K08512]
* vamp7 (137189059): (RefSeq) vesicle-associated membrane protein 7 [K08515]
* tfe3b (137182011): transcription factor E3 [K09105]
* tfe3a (137185139): transcription factor E3 [K09105]
* mitfb (137184815): microphthalmia-associated transcription factor [K09455]
* gnptg (137171754): N-acetylglucosamine-1-phosphate transferase, gamma subunit [K10087]
* m6pr (137191269): cation-dependent mannose-6-phosphate receptor [K10089]
* 137192763: toll-like receptor 8 [K10170]
* hgsnat (137173520): heparan-alpha-glucosaminide N-acetyltransferase [K10532; EC 2.3.1.78]
* si:dkey-192p21.6 (137196732): heparan-alpha-glucosaminide N-acetyltransferase [K10532; EC 2.3.1.78]
* telo2 (137172053): telomere length regulation protein [K11137]
* 137187627: AP-2 complex subunit alpha-2 isoform X1 [K11824]
* ap2a1 (137201156): (RefSeq) AP-2 complex subunit alpha-1 isoform X1 [K11824]
* ap2b1 (137195986): (RefSeq) AP-2 complex subunit beta isoform X1 [K11825]
* 137186601: AP-2 complex subunit mu-B-like [K11826]
* 137194020: AP-2 complex subunit mu-A-like [K11826]
* ap2s1 (137186113): (RefSeq) AP-2 complex subunit sigma [K11827]
* slc17a5 (137197396): MFS transporter, ACS family, solute carrier family 17 (sodium-dependent inorganic phosphate cotransporter), member 5 [K12301]
* si:ch1073-513e17.1 (137198421): MFS transporter, ACS family, solute carrier family 17 (sodium-dependent inorganic phosphate cotransporter), member 5 [K12301]
* entpd4 (137194889): ectonucleoside triphosphate diphosphohydrolase 4 [K12305; EC 3.6.1.6]
* mfsd8 (137174374): MFS transporter, DHA1 family, ceroid-lipofuscinosis neuronal protein 7 [K12307]
* mfsd8l1 (137187666): MFS transporter, DHA1 family, ceroid-lipofuscinosis neuronal protein 7 [K12307]
* mfsd8l2 (137193892): MFS transporter, DHA1 family, ceroid-lipofuscinosis neuronal protein 7 [K12307]
* glb1 (137179811): beta-galactosidase [K12309; EC 3.2.1.23]
* ctbs (137187723): di-N-acetylchitobiase [K12310; EC 3.2.1.-]
* man2b1 (137180160): lysosomal alpha-mannosidase [K12311; EC 3.2.1.24]
* gaa2 (137180085): lysosomal alpha-glucosidase [K12316; EC 3.2.1.20]
* gaa (137201295): lysosomal alpha-glucosidase [K12316; EC 3.2.1.20]
* asah1b (137179946): acid ceramidase [K12348; EC 3.5.1.23]
* smpd1 (137195636): sphingomyelin phosphodiesterase [K12350; EC 3.1.4.12]
* 137177250: ceroid-lipofuscinosis neuronal protein 6 [K12359]
* cln8 (137200231): (RefSeq) protein CLN8 [K12360]
* hexb (137171380): hexosaminidase [K12373; EC 3.2.1.52]
* hexa (137183086): hexosaminidase [K12373; EC 3.2.1.52]
* psap (137196857): saposin [K12382]
* sftpbb (137197294): saposin [K12382]
* gm2a (137189921): ganglioside GM2 activator [K12383]
* scarb2c (137170505): lysosome membrane protein 2 [K12384]
* 137171275: lysosome membrane protein 2 [K12384]
* scarb2a (137201040): lysosome membrane protein 2 [K12384]
* ctns (137188396): cystinosin [K12386]
* laptm4a (137169188): lysosomal-associated transmembrane protein [K12387]
* 137191915: lysosomal-associated transmembrane protein [K12387]
* laptm4b (137198806): lysosomal-associated transmembrane protein [K12387]
* si:dkey-159a18.1 (137175744): sortilin [K12388]
* 137181774: sortilin [K12388]
* sort1b (137184392): sortilin [K12388]
* cln3 (137201434): battenin [K12389]
* cln5 (137192935): ceroid-lipofuscinosis neuronal protein 5 [K12390]
* ap1g1 (137182911): (RefSeq) AP-1 complex subunit gamma-1 [K12391]
* ap1g2 (137193712): (RefSeq) AP-1 complex subunit gamma-like 2 isoform X1 [K12391]
* ap1b1 (137197065): (RefSeq) AP-1 complex subunit beta-1 isoform X1 [K12392]
* ap1m2 (137174192): (RefSeq) AP-1 complex subunit mu-2 [K12393]
* ap1m3 (137187479): (RefSeq) adaptor related protein complex 1 subunit mu 3 [K12393]
* ap1m1 (137194445): (RefSeq) AP-1 complex subunit mu-1 isoform X1 [K12393]
* ap1s1 (137174011): (RefSeq) AP-1 complex subunit sigma-1A isoform X1 [K12394]
* 137180098: AP-1 complex subunit sigma-2-like [K12394]
* 137188192: AP-1 complex subunit sigma-2 isoform X1 [K12394]
* ap1s3b (137194140): (RefSeq) AP-1 complex subunit sigma-3b isoform X1 [K12394]
* ap1s3a (137185704): (RefSeq) AP-1 complex subunit sigma-3a [K12395]
* ap3d1 (137187844): (RefSeq) AP-3 complex subunit delta-1 isoform X1 [K12396]
* ap3b1a (137170371): (RefSeq) AP-3 complex subunit beta-1 isoform X1 [K12397]
* 137183392: AP-3 complex subunit beta-2 isoform X1 [K12397]
* ap3m2 (137192320): (RefSeq) AP-3 complex subunit mu-2 [K12398]
* ap3m1 (137196954): (RefSeq) AP-3 complex subunit mu-1 [K12398]
* ap3s2 (137186704): (RefSeq) AP-3 complex subunit sigma-2 [K12399]
* 137199359: AP-3 complex subunit sigma-1 isoform X1 [K12399]
* ap4e1 (137183141): (RefSeq) AP-4 complex subunit epsilon-1 [K12400]
* ap4b1 (137183992): (RefSeq) AP-4 complex subunit beta-1 [K12401]
* ap4m1 (137196126): (RefSeq) AP-4 complex subunit mu-1 [K12402]
* ap4s1 (137200370): (RefSeq) AP-4 complex subunit sigma-1 [K12403]
* gga3a (137174718): (RefSeq) ADP-ribosylation factor-binding protein GGA3a [K12404]
* 137178826: ADP-ribosylation factor-binding protein GGA1-like [K12404]
* 137180070: ADP-ribosylation factor-binding protein GGA1-like isoform X1 [K12404]
* gga3b (137201280): (RefSeq) ADP-ribosylation factor-binding protein GGA3 isoform X1 [K12404]
* 137201341: ADP-ribosylation factor-binding protein GGA1-like isoform X1 [K12404]
* ctsa (137180822): (RefSeq) lysosomal protective protein isoform X1 [K13289; EC 3.4.16.5]
* si:ch211-122f10.4 (137183472): (RefSeq) cathepsin A-like [K13289; EC 3.4.16.5]
* 137200349: Niemann-Pick C2 protein [K13443]
* tpcn2 (137187939): two pore calcium channel protein 2 [K14077]
* slc36a1 (137189909): (RefSeq) proton-coupled amino acid transporter 1 isoform X1 [K14209]
* acp5b (137173467): tartrate-resistant acid phosphatase type 5 [K14379; EC 3.1.3.2]
* acp5a (137179302): tartrate-resistant acid phosphatase type 5 [K14379; EC 3.1.3.2]
* acp2 (137176830): lysosomal acid phosphatase [K14410; EC 3.1.3.2]
* slc15a4 (137193447): solute carrier family 15 (peptide/histidine transporter), member 3/4 [K14638]
* slc38a9 (137170415): solute carrier family 38 (sodium-coupled neutral amino acid transporter), member 9 [K14995]
* 137197228: equilibrative nucleoside transporter 1-like [K15014]
* akt1s1 (137168691): (RefSeq) proline-rich AKT1 substrate 1 [K16184]
* rraga (137195394): Ras-related GTP-binding protein A/B [K16185]
* rragca (137191081): Ras-related GTP-binding protein C/D [K16186]
* rragcb (137198631): Ras-related GTP-binding protein C/D [K16186]
* rragd (137199498): Ras-related GTP-binding protein C/D [K16186]
* bloc1s2 (137188101): (RefSeq) biogenesis of lysosome-related organelles complex 1 subunit 2 [K16750]
* tpcn1 (137196266): two pore calcium channel protein 1 [K16896]
* vps26a (137184169): (RefSeq) vacuolar protein sorting-associated protein 26A isoform X1 [K18466]
* 137186239: vacuolar protein sorting-associated protein 26B-like [K18466]
* vps26bl (137195159): (RefSeq) vacuolar protein sorting-associated protein 26B-like [K18466]
* vps29 (137200433): (RefSeq) vacuolar protein sorting-associated protein 29 [K18467]
* vps35 (137188641): (RefSeq) vacuolar protein sorting-associated protein 35 [K18468]
* ap5b1 (137182100): AP-5 complex subunit beta-1 [K19022]
* ap5z1 (137201075): AP-5 complex subunit zeta-1 [K19025]
* spg11 (137183550): spatacsin [K19026]
* zfyve26 (137199286): zinc finger FYVE domain-containing protein 26 [K19027]
* si:dkeyp-75b4.8 (137179982): lipopolysaccharide-induced tumor necrosis factor-alpha factor [K19363]
* vps13c (137185813): (RefSeq) intermembrane lipid transfer protein VPS13C isoform X3 [K19525]
* vps13a (137197809): (RefSeq) vacuolar protein sorting-associated protein 13A isoform X1 [K19525]
* snapin (137198075): (RefSeq) SNARE-associated protein Snapin [K20002]
* 137184191: oxysterol-binding protein-related protein 2-like [K20174]
* 137184896: oxysterol-binding protein-related protein 2-like [K20174]
* osbpl1a (137188116): (RefSeq) oxysterol-binding protein-related protein 1 isoform X1 [K20174]
* 137194236: oxysterol-binding protein-related protein 1-like isoform X1 [K20174]
* vps11 (137195135): (RefSeq) vacuolar protein sorting-associated protein 11 homolog [K20179]
* vps16 (137176926): (RefSeq) vacuolar protein sorting-associated protein 16 homolog isoform X1 [K20180]
* vps18 (137169781): (RefSeq) vacuolar protein sorting-associated protein 18 homolog [K20181]
* vps33a (137194223): (RefSeq) vacuolar protein sorting-associated protein 33A [K20182]
* vps39 (137199360): (RefSeq) vam6\/Vps39-like protein isoform X1 [K20183]
* vps41 (137172889): (RefSeq) vacuolar protein sorting-associated protein 41 homolog isoform X1 [K20184]
* bloc1s1 (137181224): (RefSeq) biogenesis of lysosome-related organelles complex 1 subunit 1 [K20185]
* bloc1s3 (137186007): (RefSeq) biogenesis of lysosome-related organelles complex 1 subunit 3 [K20186]
* bloc1s5 (137173395): (RefSeq) biogenesis of lysosome-related organelles complex 1 subunit 5 [K20187]
* bloc1s6 (137179670): (RefSeq) biogenesis of lysosome-related organelles complex 1 subunit 6 isoform X1 [K20188]
* 137181972: dysbindin-like [K20189]
* 137192021: dysbindin-A-like isoform X1 [K20189]
* dtnbp1b (137198872): (RefSeq) dystrobrevin binding protein 1b isoform X1 [K20189]
* lamtor1 (137185966): ragulator complex protein LAMTOR1 [K20397]
* lamtor2 (137190972): ragulator complex protein LAMTOR2 [K20398]
* si:dkeyp-97e7.9 (137182002): (RefSeq) DEP domain-containing mTOR-interacting protein [K20402]
* deptor (137191708): (RefSeq) DEP domain-containing mTOR-interacting protein [K20402]
* tti1 (137184114): TELO2-interacting protein 1 [K20403]
* 137174710: oxysterol-binding protein 1-like isoform X1 [K20456]
* 137179943: oxysterol-binding protein 1-like isoform X1 [K20456]
* 137168020: oxysterol-binding protein-related protein 7-like isoform X1 [K20463]
* osbpl7 (137171652): (RefSeq) oxysterol-binding protein-related protein 7 isoform X1 [K20463]
* osbpl3b (137191545): (RefSeq) oxysterol-binding protein-related protein 3 isoform X1 [K20463]
* osbpl6 (137192716): (RefSeq) oxysterol-binding protein-related protein 6 isoform X1 [K20463]
* 137197854: oxysterol-binding protein-related protein 3-like isoform X1 [K20463]
* osbpl5 (137182793): (RefSeq) oxysterol-binding protein-related protein 5 isoform X1 [K20464]
* kxd1 (137182886): (RefSeq) kxDL motif-containing protein 1 [K20818]
* borcs5 (137183477): (RefSeq) BLOC-1-related complex subunit 5 [K20819]
* borcs6 (137184199): (RefSeq) BLOC-1 related complex subunit 6 [K20820]
* borcs7 (137196578): (RefSeq) BLOC-1-related complex subunit 7 [K20821]
* borcs8 (137188016): (RefSeq) BLOC-1-related complex subunit 8 isoform X1 [K20822]
* fig4a (137169818): phosphatidylinositol 3,5-bisphosphate 5-phosphatase [K22913; EC 3.1.3.-]
* plekhm1 (137171719): (RefSeq) pleckstrin homology domain-containing family M member 1 [K23282]
* ostm1 (137169199): (RefSeq) osteopetrosis-associated transmembrane protein 1 [K23863]
* dmxl2 (137179839): (RefSeq) dmX-like protein 2 isoform X1 [K24155]
* dmxl1 (137199303): dmX-like protein 1 isoform X1 [K24155]
* rogdi (137167951): protein rogdi [K24628]
* 137171353: WD repeat-containing protein 7 isoform X1 [K24738]
* ncoa7b (137169824): (RefSeq) nuclear receptor coactivator 7 [K25442]
* si:ch211-15d5.11 (137200400): (RefSeq) oxidation resistance protein 1 isoform X1 [K25442]
* lyset (137169689): (RefSeq) lysosomal enzyme trafficking factor [K26747]
* gpr155a (137192694): lysosomal cholesterol signaling protein [K28455]
* gpr155b (137197354): lysosomal cholesterol signaling protein [K28455]
* lamp5 (137168844): (RefSeq) lysosome-associated membrane glycoprotein 5 [K28774]

Name of this pathway: Lysosome - Thunnus thynnus (Atlantic bluefin tuna)
KEGG pathway tty04142
Class: Cellular Processes > Transport and catabolism

Lysosomes are membrane-delimited organelles in animal cells serving as the cell's main digestive compartment to which all sorts of macromolecules are delivered for degradation. They contain more than 40 hydrolases in an acidic environment (pH of about 5). After synthesis in the ER, lysosomal enzymes are decorated with mannose-6-phosphate residues, which are recognized by mannose-6-phosphate receptors in the trans-Golgi network. They are packaged into clathrin-coated vesicles and are transported to late endosomes. Substances for digestion are acquired by the lysosomes via a series of processes including endocytosis, phagocytosis, and autophagy.
